One subsystem of ecHepG2 (ecModels, ecHepG2), a genome-scale metabolic model of Homo sapiens: 195 reactions and 50 genes.

1. HMR_6974
   lysine → L-lysine + H2O  (cytosol)

2. (arm)
   L-lysine + SAM → pmet_HMR_6975  (cytosol)
   Genes: KMT2E or KMT2C or SETD1A or SUV39H1 or DOT1L or NSD2 or KMT5B or ASH1L or KMT2A or KMT5C or SETDB2 or SETD1B or SETDB1 or NSD3 or SUV39H2 or KMT2D or SETMAR or EHMT1 or SETD2 or KMT5A or SMYD3 or EHMT2

3. (No1)
   pmet_HMR_6975 [cytosol] + 0.045537 prot_Q8IZD2 [extracellular] → N6-methyl-L-lysine [cytosol] + SAH [cytosol]
   Genes: KMT2E

4. (arm)
   N6-methyl-L-lysine + SAM → pmet_HMR_6976  (cytosol)
   Genes: KMT2E or KMT2C or SETD1A or SUV39H1 or DOT1L or NSD2 or KMT5B or ASH1L or KMT2A or KMT5C or SETDB2 or SETD1B or SETDB1 or NSD3 or SUV39H2 or KMT2D or SETMAR or EHMT1 or SETD2 or KMT5A or SMYD3 or EHMT2

5. (No1)
   0.045537 prot_Q8IZD2 [extracellular] + pmet_HMR_6976 [cytosol] → N6,N6-dimethyl-L-lysine [cytosol] + SAH [cytosol]
   Genes: KMT2E

6. (arm)
   N6,N6-dimethyl-L-lysine + H+ + SAM → pmet_HMR_6977  (cytosol)
   Genes: KMT2E or KMT2C or SETD1A or SUV39H1 or DOT1L or NSD2 or KMT5B or ASH1L or KMT2A or KMT5C or SETDB2 or SETD1B or SETDB1 or NSD3 or SUV39H2 or KMT2D or SETMAR or EHMT1 or SETD2 or KMT5A or SMYD3 or EHMT2

7. (No1)
   0.045537 prot_Q8IZD2 [extracellular] + pmet_HMR_6977 [cytosol] → N6,N6,N6-trimethyl-L-lysine [cytosol] + SAH [cytosol]
   Genes: KMT2E

8. (arm)
   N6,N6,N6-trimethyl-L-lysine + H2O → pmet_HMR_6978  (cytosol)
   Genes: SPCS1 or SPCS2 or SPCS3 or SEC11A or SEC11C

9. (No1)
   pmet_HMR_6978 [cytosol] + 7.0146e-10 prot_Q9Y6A9 [extracellular] → 2 H+ [cytosol] + N6,N6,N6-trimethyl-L-lysine [cytosol]
   Genes: SPCS1

10. (No1)
   AKG [cytosol] + N6,N6,N6-trimethyl-L-lysine [cytosol] + O2 [cytosol] + 0.0032691 prot_Q9NVH6 [extracellular] → 3-hydroxy-N6,N6,N6-trimethyl-L-lysine [cytosol] + CO2 [cytosol] + succinate [cytosol]
   Genes: TMLHE

11. (No1)
   3-hydroxy-N6,N6,N6-trimethyl-L-lysine [cytosol] + H+ [cytosol] + 1.8519e-05 prot_P34897 [extracellular] → 4-trimethylammoniobutanal [cytosol] + glycine [cytosol]
   Genes: SHMT2

12. (No1)
   4-trimethylammoniobutanal [cytosol] + H2O [cytosol] + NAD+ [cytosol] + 7.9365e-05 prot_P49189 [extracellular] → gamma-butyrobetaine [cytosol] + 2 H+ [cytosol] + NADH [cytosol]
   Genes: ALDH9A1

13. (No1)
   AKG [cytosol] + gamma-butyrobetaine [cytosol] + O2 [cytosol] + 8.1699e-06 prot_O75936 [extracellular] → CO2 [cytosol] + L-carnitine [cytosol] + succinate [cytosol]
   Genes: BBOX1

14. (No2)
   pmet_HMR_6978 [cytosol] + 7.0146e-10 prot_Q15005 [extracellular] → 2 H+ [cytosol] + N6,N6,N6-trimethyl-L-lysine [cytosol]
   Genes: SPCS2

15. (No3)
   pmet_HMR_6978 [cytosol] + 7.0146e-10 prot_P61009 [extracellular] → 2 H+ [cytosol] + N6,N6,N6-trimethyl-L-lysine [cytosol]
   Genes: SPCS3

16. (No4)
   pmet_HMR_6978 [cytosol] + 6.6454e-07 prot_P67812 [extracellular] → 2 H+ [cytosol] + N6,N6,N6-trimethyl-L-lysine [cytosol]
   Genes: SEC11A

17. (No5)
   pmet_HMR_6978 [cytosol] + 6.6454e-07 prot_Q9BY50 [extracellular] → 2 H+ [cytosol] + N6,N6,N6-trimethyl-L-lysine [cytosol]
   Genes: SEC11C

18. (No2)
   0.045537 prot_Q8NEZ4 [extracellular] + pmet_HMR_6977 [cytosol] → N6,N6,N6-trimethyl-L-lysine [cytosol] + SAH [cytosol]
   Genes: KMT2C

19. (No3)
   0.045537 prot_O15047 [extracellular] + pmet_HMR_6977 [cytosol] → N6,N6,N6-trimethyl-L-lysine [cytosol] + SAH [cytosol]
   Genes: SETD1A

20. (No4)
   0.045537 prot_O43463 [extracellular] + pmet_HMR_6977 [cytosol] → N6,N6,N6-trimethyl-L-lysine [cytosol] + SAH [cytosol]
   Genes: SUV39H1

21. (No5)
   0.045537 prot_Q8TEK3 [extracellular] + pmet_HMR_6977 [cytosol] → N6,N6,N6-trimethyl-L-lysine [cytosol] + SAH [cytosol]
   Genes: DOT1L

22. (No6)
   0.045537 prot_O96028 [extracellular] + pmet_HMR_6977 [cytosol] → N6,N6,N6-trimethyl-L-lysine [cytosol] + SAH [cytosol]
   Genes: NSD2

23. (No7)
   0.045537 prot_Q4FZB7 [extracellular] + pmet_HMR_6977 [cytosol] → N6,N6,N6-trimethyl-L-lysine [cytosol] + SAH [cytosol]
   Genes: KMT5B

24. (No8)
   0.045537 prot_Q9NR48 [extracellular] + pmet_HMR_6977 [cytosol] → N6,N6,N6-trimethyl-L-lysine [cytosol] + SAH [cytosol]
   Genes: ASH1L

25. (No9)
   0.045537 prot_Q03164 [extracellular] + pmet_HMR_6977 [cytosol] → N6,N6,N6-trimethyl-L-lysine [cytosol] + SAH [cytosol]
   Genes: KMT2A

26. (No10)
   0.045537 prot_Q86Y97 [extracellular] + pmet_HMR_6977 [cytosol] → N6,N6,N6-trimethyl-L-lysine [cytosol] + SAH [cytosol]
   Genes: KMT5C

27. (No11)
   0.045537 prot_Q96T68 [extracellular] + pmet_HMR_6977 [cytosol] → N6,N6,N6-trimethyl-L-lysine [cytosol] + SAH [cytosol]
   Genes: SETDB2

28. (No12)
   0.045537 prot_Q9UPS6 [extracellular] + pmet_HMR_6977 [cytosol] → N6,N6,N6-trimethyl-L-lysine [cytosol] + SAH [cytosol]
   Genes: SETD1B

29. (No13)
   0.045537 prot_Q15047 [extracellular] + pmet_HMR_6977 [cytosol] → N6,N6,N6-trimethyl-L-lysine [cytosol] + SAH [cytosol]
   Genes: SETDB1

30. (No14)
   0.045537 prot_Q9BZ95 [extracellular] + pmet_HMR_6977 [cytosol] → N6,N6,N6-trimethyl-L-lysine [cytosol] + SAH [cytosol]
   Genes: NSD3

31. (No15)
   0.045537 prot_Q9H5I1 [extracellular] + pmet_HMR_6977 [cytosol] → N6,N6,N6-trimethyl-L-lysine [cytosol] + SAH [cytosol]
   Genes: SUV39H2

32. (No16)
   0.045537 prot_O14686 [extracellular] + pmet_HMR_6977 [cytosol] → N6,N6,N6-trimethyl-L-lysine [cytosol] + SAH [cytosol]
   Genes: KMT2D

33. (No17)
   2.2011e-08 prot_Q53H47 [extracellular] + pmet_HMR_6977 [cytosol] → N6,N6,N6-trimethyl-L-lysine [cytosol] + SAH [cytosol]
   Genes: SETMAR

34. (No18)
   3.1566e-06 prot_Q9H9B1 [extracellular] + pmet_HMR_6977 [cytosol] → N6,N6,N6-trimethyl-L-lysine [cytosol] + SAH [cytosol]
   Genes: EHMT1

35. (No19)
   0.045537 prot_Q9BYW2 [extracellular] + pmet_HMR_6977 [cytosol] → N6,N6,N6-trimethyl-L-lysine [cytosol] + SAH [cytosol]
   Genes: SETD2

36. (No20)
   3.1566e-06 prot_Q9NQR1 [extracellular] + pmet_HMR_6977 [cytosol] → N6,N6,N6-trimethyl-L-lysine [cytosol] + SAH [cytosol]
   Genes: KMT5A

37. (No21)
   0.045537 prot_Q9H7B4 [extracellular] + pmet_HMR_6977 [cytosol] → N6,N6,N6-trimethyl-L-lysine [cytosol] + SAH [cytosol]
   Genes: SMYD3

38. (No22)
   3.1566e-06 prot_Q96KQ7 [extracellular] + pmet_HMR_6977 [cytosol] → N6,N6,N6-trimethyl-L-lysine [cytosol] + SAH [cytosol]
   Genes: EHMT2

39. (No2)
   0.045537 prot_Q8NEZ4 [extracellular] + pmet_HMR_6976 [cytosol] → N6,N6-dimethyl-L-lysine [cytosol] + SAH [cytosol]
   Genes: KMT2C

40. (No3)
   0.045537 prot_O15047 [extracellular] + pmet_HMR_6976 [cytosol] → N6,N6-dimethyl-L-lysine [cytosol] + SAH [cytosol]
   Genes: SETD1A

41. (No4)
   0.045537 prot_O43463 [extracellular] + pmet_HMR_6976 [cytosol] → N6,N6-dimethyl-L-lysine [cytosol] + SAH [cytosol]
   Genes: SUV39H1

42. (No5)
   0.045537 prot_Q8TEK3 [extracellular] + pmet_HMR_6976 [cytosol] → N6,N6-dimethyl-L-lysine [cytosol] + SAH [cytosol]
   Genes: DOT1L

43. (No6)
   0.045537 prot_O96028 [extracellular] + pmet_HMR_6976 [cytosol] → N6,N6-dimethyl-L-lysine [cytosol] + SAH [cytosol]
   Genes: NSD2

44. (No7)
   0.045537 prot_Q4FZB7 [extracellular] + pmet_HMR_6976 [cytosol] → N6,N6-dimethyl-L-lysine [cytosol] + SAH [cytosol]
   Genes: KMT5B

45. (No8)
   0.045537 prot_Q9NR48 [extracellular] + pmet_HMR_6976 [cytosol] → N6,N6-dimethyl-L-lysine [cytosol] + SAH [cytosol]
   Genes: ASH1L

46. (No9)
   0.045537 prot_Q03164 [extracellular] + pmet_HMR_6976 [cytosol] → N6,N6-dimethyl-L-lysine [cytosol] + SAH [cytosol]
   Genes: KMT2A

47. (No10)
   0.045537 prot_Q86Y97 [extracellular] + pmet_HMR_6976 [cytosol] → N6,N6-dimethyl-L-lysine [cytosol] + SAH [cytosol]
   Genes: KMT5C

48. (No11)
   0.045537 prot_Q96T68 [extracellular] + pmet_HMR_6976 [cytosol] → N6,N6-dimethyl-L-lysine [cytosol] + SAH [cytosol]
   Genes: SETDB2

49. (No12)
   0.045537 prot_Q9UPS6 [extracellular] + pmet_HMR_6976 [cytosol] → N6,N6-dimethyl-L-lysine [cytosol] + SAH [cytosol]
   Genes: SETD1B

50. (No13)
   0.045537 prot_Q15047 [extracellular] + pmet_HMR_6976 [cytosol] → N6,N6-dimethyl-L-lysine [cytosol] + SAH [cytosol]
   Genes: SETDB1

51. (No14)
   0.045537 prot_Q9BZ95 [extracellular] + pmet_HMR_6976 [cytosol] → N6,N6-dimethyl-L-lysine [cytosol] + SAH [cytosol]
   Genes: NSD3

52. (No15)
   0.045537 prot_Q9H5I1 [extracellular] + pmet_HMR_6976 [cytosol] → N6,N6-dimethyl-L-lysine [cytosol] + SAH [cytosol]
   Genes: SUV39H2

53. (No16)
   0.045537 prot_O14686 [extracellular] + pmet_HMR_6976 [cytosol] → N6,N6-dimethyl-L-lysine [cytosol] + SAH [cytosol]
   Genes: KMT2D

54. (No17)
   2.2011e-08 prot_Q53H47 [extracellular] + pmet_HMR_6976 [cytosol] → N6,N6-dimethyl-L-lysine [cytosol] + SAH [cytosol]
   Genes: SETMAR

55. (No18)
   3.1566e-06 prot_Q9H9B1 [extracellular] + pmet_HMR_6976 [cytosol] → N6,N6-dimethyl-L-lysine [cytosol] + SAH [cytosol]
   Genes: EHMT1

56. (No19)
   0.045537 prot_Q9BYW2 [extracellular] + pmet_HMR_6976 [cytosol] → N6,N6-dimethyl-L-lysine [cytosol] + SAH [cytosol]
   Genes: SETD2

57. (No20)
   3.1566e-06 prot_Q9NQR1 [extracellular] + pmet_HMR_6976 [cytosol] → N6,N6-dimethyl-L-lysine [cytosol] + SAH [cytosol]
   Genes: KMT5A

58. (No21)
   0.045537 prot_Q9H7B4 [extracellular] + pmet_HMR_6976 [cytosol] → N6,N6-dimethyl-L-lysine [cytosol] + SAH [cytosol]
   Genes: SMYD3

59. (No22)
   3.1566e-06 prot_Q96KQ7 [extracellular] + pmet_HMR_6976 [cytosol] → N6,N6-dimethyl-L-lysine [cytosol] + SAH [cytosol]
   Genes: EHMT2

60. (No2)
   pmet_HMR_6975 [cytosol] + 0.045537 prot_Q8NEZ4 [extracellular] → N6-methyl-L-lysine [cytosol] + SAH [cytosol]
   Genes: KMT2C

61. (No3)
   pmet_HMR_6975 [cytosol] + 0.045537 prot_O15047 [extracellular] → N6-methyl-L-lysine [cytosol] + SAH [cytosol]
   Genes: SETD1A

62. (No4)
   pmet_HMR_6975 [cytosol] + 0.045537 prot_O43463 [extracellular] → N6-methyl-L-lysine [cytosol] + SAH [cytosol]
   Genes: SUV39H1

63. (No5)
   pmet_HMR_6975 [cytosol] + 0.045537 prot_Q8TEK3 [extracellular] → N6-methyl-L-lysine [cytosol] + SAH [cytosol]
   Genes: DOT1L

64. (No6)
   pmet_HMR_6975 [cytosol] + 0.045537 prot_O96028 [extracellular] → N6-methyl-L-lysine [cytosol] + SAH [cytosol]
   Genes: NSD2

65. (No7)
   pmet_HMR_6975 [cytosol] + 0.045537 prot_Q4FZB7 [extracellular] → N6-methyl-L-lysine [cytosol] + SAH [cytosol]
   Genes: KMT5B

66. (No8)
   pmet_HMR_6975 [cytosol] + 0.045537 prot_Q9NR48 [extracellular] → N6-methyl-L-lysine [cytosol] + SAH [cytosol]
   Genes: ASH1L

67. (No9)
   pmet_HMR_6975 [cytosol] + 0.045537 prot_Q03164 [extracellular] → N6-methyl-L-lysine [cytosol] + SAH [cytosol]
   Genes: KMT2A

68. (No10)
   pmet_HMR_6975 [cytosol] + 0.045537 prot_Q86Y97 [extracellular] → N6-methyl-L-lysine [cytosol] + SAH [cytosol]
   Genes: KMT5C

69. (No11)
   pmet_HMR_6975 [cytosol] + 0.045537 prot_Q96T68 [extracellular] → N6-methyl-L-lysine [cytosol] + SAH [cytosol]
   Genes: SETDB2

70. (No12)
   pmet_HMR_6975 [cytosol] + 0.045537 prot_Q9UPS6 [extracellular] → N6-methyl-L-lysine [cytosol] + SAH [cytosol]
   Genes: SETD1B

71. (No13)
   pmet_HMR_6975 [cytosol] + 0.045537 prot_Q15047 [extracellular] → N6-methyl-L-lysine [cytosol] + SAH [cytosol]
   Genes: SETDB1

72. (No14)
   pmet_HMR_6975 [cytosol] + 0.045537 prot_Q9BZ95 [extracellular] → N6-methyl-L-lysine [cytosol] + SAH [cytosol]
   Genes: NSD3

73. (No15)
   pmet_HMR_6975 [cytosol] + 0.045537 prot_Q9H5I1 [extracellular] → N6-methyl-L-lysine [cytosol] + SAH [cytosol]
   Genes: SUV39H2

74. (No16)
   pmet_HMR_6975 [cytosol] + 0.045537 prot_O14686 [extracellular] → N6-methyl-L-lysine [cytosol] + SAH [cytosol]
   Genes: KMT2D

75. (No17)
   pmet_HMR_6975 [cytosol] + 2.2011e-08 prot_Q53H47 [extracellular] → N6-methyl-L-lysine [cytosol] + SAH [cytosol]
   Genes: SETMAR

76. (No18)
   pmet_HMR_6975 [cytosol] + 3.1566e-06 prot_Q9H9B1 [extracellular] → N6-methyl-L-lysine [cytosol] + SAH [cytosol]
   Genes: EHMT1

77. (No19)
   pmet_HMR_6975 [cytosol] + 0.045537 prot_Q9BYW2 [extracellular] → N6-methyl-L-lysine [cytosol] + SAH [cytosol]
   Genes: SETD2

78. (No20)
   pmet_HMR_6975 [cytosol] + 3.1566e-06 prot_Q9NQR1 [extracellular] → N6-methyl-L-lysine [cytosol] + SAH [cytosol]
   Genes: KMT5A

79. (No21)
   pmet_HMR_6975 [cytosol] + 0.045537 prot_Q9H7B4 [extracellular] → N6-methyl-L-lysine [cytosol] + SAH [cytosol]
   Genes: SMYD3

80. (No22)
   pmet_HMR_6975 [cytosol] + 3.1566e-06 prot_Q96KQ7 [extracellular] → N6-methyl-L-lysine [cytosol] + SAH [cytosol]
   Genes: EHMT2

81. (arm)
   L-lysine + AKG + 2 H+ + O2 → pmet_HMR_6983  (cytosol)
   Genes: PLOD1 or PLOD3 or PLOD2 or CERCAM

82. (No1)
   pmet_HMR_6983 [cytosol] + 0.00010684 prot_Q02809 [extracellular] → CO2 [cytosol] + H2O [cytosol] + procollagen-5-hydroxy-L-lysine [cytosol] + succinate [cytosol]
   Genes: PLOD1

83. (arm)
   procollagen-5-hydroxy-L-lysine + UDP-galactose → pmet_HMR_6984  (cytosol)
   Genes: PLOD3 or COLGALT1 or COLGALT2

84. (No1)
   0.00010684 prot_O60568 [extracellular] + pmet_HMR_6984 [cytosol] → 5-(D-galactosyloxy)-L-lysine-procollagen [cytosol] + UDP [cytosol]
   Genes: PLOD3

85. (No1)
   5-(D-galactosyloxy)-L-lysine-procollagen [cytosol] + UDP-glucose [cytosol] + 0.00010684 prot_O60568 [extracellular] → 1,2-D-glucosyl-5-D-(galactosyloxy)-L-lysine-procollagen [cytosol] + UDP [cytosol]
   Genes: PLOD3

86. (No2)
   pmet_HMR_6984 [cytosol] + 0.0025195 prot_Q8NBJ5 [extracellular] → 5-(D-galactosyloxy)-L-lysine-procollagen [cytosol] + UDP [cytosol]
   Genes: COLGALT1

87. (No3)
   pmet_HMR_6984 [cytosol] + 0.0025195 prot_Q8IYK4 [extracellular] → 5-(D-galactosyloxy)-L-lysine-procollagen [cytosol] + UDP [cytosol]
   Genes: COLGALT2

88. (No2)
   pmet_HMR_6983 [cytosol] + 0.00010684 prot_O60568 [extracellular] → CO2 [cytosol] + H2O [cytosol] + procollagen-5-hydroxy-L-lysine [cytosol] + succinate [cytosol]
   Genes: PLOD3

89. (No3)
   pmet_HMR_6983 [cytosol] + 0.00010684 prot_O00469 [extracellular] → CO2 [cytosol] + H2O [cytosol] + procollagen-5-hydroxy-L-lysine [cytosol] + succinate [cytosol]
   Genes: PLOD2

90. (No4)
   pmet_HMR_6983 [cytosol] + 0.00010684 prot_Q5T4B2 [extracellular] → CO2 [cytosol] + H2O [cytosol] + procollagen-5-hydroxy-L-lysine [cytosol] + succinate [cytosol]
   Genes: CERCAM

91. HMR_8017
   H2O + lysine + O2 → 6-amino-2-oxohexanoate + H2O2 + NH3  (peroxisome)

92. HMR_8018
   6-amino-2-oxohexanoate → delta1-piperideine-2-carboxylate + H2O  (peroxisome)

93. HMR_8019
   delta1-piperideine-2-carboxylate + H+ + NADH → L-pipecolate + NAD+  (peroxisome)

94. (No1)
   L-pipecolate [peroxisome] + O2 [peroxisome] + 2.7503e-06 prot_Q9P0Z9 [extracellular] → 1-piperideine-6-carboxylate [peroxisome] + H2O2 [peroxisome]
   Genes: PIPOX

95. (No1)
   2-aminoadipate 6-semialdehyde [cytosol] + H2O [cytosol] + NAD+ [cytosol] + 7.9365e-05 prot_P49419 [extracellular] → H+ [cytosol] + L-2-aminoadipate [cytosol] + NADH [cytosol]
   Genes: ALDH7A1

96. (reversible) (No1)
   AKG [cytosol] + L-2-aminoadipate [cytosol] + 6.3131e-07 prot_Q8N5Z0 [extracellular] → 2-oxoadipate [cytosol] + glutamate [cytosol]
   Genes: AADAT

97. (No1)
   2-oxoadipate [cytosol] + glutamate [cytosol] + 5.7392e-05 prot_Q8N5Z0 [extracellular] → AKG [cytosol] + L-2-aminoadipate [cytosol]
   Genes: AADAT

98. (arm)
   L-lysine + SAM → pmet_HMR_8025  (nucleus)
   Genes: KMT2E or KMT2C or SETD1A or SUV39H1 or DOT1L or EZH2 or EZH1 or NSD2 or KMT5B or ASH1L or KMT2A or KMT5C or SETDB2 or SETD1B or SETDB1 or NSD3 or SUV39H2 or KMT2D or SETMAR or EHMT1 or SETD2 or KMT5A or EHMT2

99. (No1)
   0.045537 prot_Q8IZD2 [extracellular] + pmet_HMR_8025 [nucleus] → histone-N6-methyl-L-lysine [nucleus] + SAH [nucleus]
   Genes: KMT2E

100. (arm)
   histone-N6-methyl-L-lysine + SAM → pmet_HMR_8026  (nucleus)
   Genes: KMT2E or KMT2C or SETD1A or SUV39H1 or DOT1L or EZH2 or EZH1 or NSD2 or KMT5B or ASH1L or KMT2A or KMT5C or SETDB2 or SETD1B or SETDB1 or NSD3 or SUV39H2 or KMT2D or SETMAR or EHMT1 or SETD2 or KMT5A or EHMT2

101. (No1)
   0.045537 prot_Q8IZD2 [extracellular] + pmet_HMR_8026 [nucleus] → N6,N6-dimethyl-L-lysine [nucleus] + SAH [nucleus]
   Genes: KMT2E

102. (arm)
   N6,N6-dimethyl-L-lysine + SAM → pmet_HMR_8027  (nucleus)
   Genes: KMT2E or KMT2C or SETD1A or SUV39H1 or DOT1L or EZH2 or EZH1 or NSD2 or KMT5B or ASH1L or KMT2A or KMT5C or SETDB2 or SETD1B or SETDB1 or NSD3 or SUV39H2 or KMT2D or SETMAR or EHMT1 or SETD2 or KMT5A or EHMT2

103. (No1)
   0.045537 prot_Q8IZD2 [extracellular] + pmet_HMR_8027 [nucleus] → N6,N6,N6-trimethyl-L-lysine [nucleus] + SAH [nucleus]
   Genes: KMT2E

104. (No2)
   0.045537 prot_Q8NEZ4 [extracellular] + pmet_HMR_8027 [nucleus] → N6,N6,N6-trimethyl-L-lysine [nucleus] + SAH [nucleus]
   Genes: KMT2C

105. (No3)
   0.045537 prot_O15047 [extracellular] + pmet_HMR_8027 [nucleus] → N6,N6,N6-trimethyl-L-lysine [nucleus] + SAH [nucleus]
   Genes: SETD1A

106. (No4)
   0.045537 prot_O43463 [extracellular] + pmet_HMR_8027 [nucleus] → N6,N6,N6-trimethyl-L-lysine [nucleus] + SAH [nucleus]
   Genes: SUV39H1

107. (No5)
   0.045537 prot_Q8TEK3 [extracellular] + pmet_HMR_8027 [nucleus] → N6,N6,N6-trimethyl-L-lysine [nucleus] + SAH [nucleus]
   Genes: DOT1L

108. (No6)
   0.045537 prot_Q15910 [extracellular] + pmet_HMR_8027 [nucleus] → N6,N6,N6-trimethyl-L-lysine [nucleus] + SAH [nucleus]
   Genes: EZH2

109. (No7)
   0.045537 prot_Q92800 [extracellular] + pmet_HMR_8027 [nucleus] → N6,N6,N6-trimethyl-L-lysine [nucleus] + SAH [nucleus]
   Genes: EZH1

110. (No8)
   0.045537 prot_O96028 [extracellular] + pmet_HMR_8027 [nucleus] → N6,N6,N6-trimethyl-L-lysine [nucleus] + SAH [nucleus]
   Genes: NSD2

111. (No9)
   0.045537 prot_Q4FZB7 [extracellular] + pmet_HMR_8027 [nucleus] → N6,N6,N6-trimethyl-L-lysine [nucleus] + SAH [nucleus]
   Genes: KMT5B

112. (No10)
   0.045537 prot_Q9NR48 [extracellular] + pmet_HMR_8027 [nucleus] → N6,N6,N6-trimethyl-L-lysine [nucleus] + SAH [nucleus]
   Genes: ASH1L

113. (No11)
   0.045537 prot_Q03164 [extracellular] + pmet_HMR_8027 [nucleus] → N6,N6,N6-trimethyl-L-lysine [nucleus] + SAH [nucleus]
   Genes: KMT2A

114. (No12)
   0.045537 prot_Q86Y97 [extracellular] + pmet_HMR_8027 [nucleus] → N6,N6,N6-trimethyl-L-lysine [nucleus] + SAH [nucleus]
   Genes: KMT5C

115. (No13)
   0.045537 prot_Q96T68 [extracellular] + pmet_HMR_8027 [nucleus] → N6,N6,N6-trimethyl-L-lysine [nucleus] + SAH [nucleus]
   Genes: SETDB2

116. (No14)
   0.045537 prot_Q9UPS6 [extracellular] + pmet_HMR_8027 [nucleus] → N6,N6,N6-trimethyl-L-lysine [nucleus] + SAH [nucleus]
   Genes: SETD1B

117. (No15)
   0.045537 prot_Q15047 [extracellular] + pmet_HMR_8027 [nucleus] → N6,N6,N6-trimethyl-L-lysine [nucleus] + SAH [nucleus]
   Genes: SETDB1

118. (No16)
   0.045537 prot_Q9BZ95 [extracellular] + pmet_HMR_8027 [nucleus] → N6,N6,N6-trimethyl-L-lysine [nucleus] + SAH [nucleus]
   Genes: NSD3

119. (No17)
   0.045537 prot_Q9H5I1 [extracellular] + pmet_HMR_8027 [nucleus] → N6,N6,N6-trimethyl-L-lysine [nucleus] + SAH [nucleus]
   Genes: SUV39H2

120. (No18)
   0.045537 prot_O14686 [extracellular] + pmet_HMR_8027 [nucleus] → N6,N6,N6-trimethyl-L-lysine [nucleus] + SAH [nucleus]
   Genes: KMT2D

121. (No19)
   2.2011e-08 prot_Q53H47 [extracellular] + pmet_HMR_8027 [nucleus] → N6,N6,N6-trimethyl-L-lysine [nucleus] + SAH [nucleus]
   Genes: SETMAR

122. (No20)
   3.1566e-06 prot_Q9H9B1 [extracellular] + pmet_HMR_8027 [nucleus] → N6,N6,N6-trimethyl-L-lysine [nucleus] + SAH [nucleus]
   Genes: EHMT1

123. (No21)
   0.045537 prot_Q9BYW2 [extracellular] + pmet_HMR_8027 [nucleus] → N6,N6,N6-trimethyl-L-lysine [nucleus] + SAH [nucleus]
   Genes: SETD2

124. (No22)
   3.1566e-06 prot_Q9NQR1 [extracellular] + pmet_HMR_8027 [nucleus] → N6,N6,N6-trimethyl-L-lysine [nucleus] + SAH [nucleus]
   Genes: KMT5A

125. (No23)
   3.1566e-06 prot_Q96KQ7 [extracellular] + pmet_HMR_8027 [nucleus] → N6,N6,N6-trimethyl-L-lysine [nucleus] + SAH [nucleus]
   Genes: EHMT2

126. (No2)
   0.045537 prot_Q8NEZ4 [extracellular] + pmet_HMR_8026 [nucleus] → N6,N6-dimethyl-L-lysine [nucleus] + SAH [nucleus]
   Genes: KMT2C

127. (No3)
   0.045537 prot_O15047 [extracellular] + pmet_HMR_8026 [nucleus] → N6,N6-dimethyl-L-lysine [nucleus] + SAH [nucleus]
   Genes: SETD1A

128. (No4)
   0.045537 prot_O43463 [extracellular] + pmet_HMR_8026 [nucleus] → N6,N6-dimethyl-L-lysine [nucleus] + SAH [nucleus]
   Genes: SUV39H1

129. (No5)
   0.045537 prot_Q8TEK3 [extracellular] + pmet_HMR_8026 [nucleus] → N6,N6-dimethyl-L-lysine [nucleus] + SAH [nucleus]
   Genes: DOT1L

130. (No6)
   0.045537 prot_Q15910 [extracellular] + pmet_HMR_8026 [nucleus] → N6,N6-dimethyl-L-lysine [nucleus] + SAH [nucleus]
   Genes: EZH2

131. (No7)
   0.045537 prot_Q92800 [extracellular] + pmet_HMR_8026 [nucleus] → N6,N6-dimethyl-L-lysine [nucleus] + SAH [nucleus]
   Genes: EZH1

132. (No8)
   0.045537 prot_O96028 [extracellular] + pmet_HMR_8026 [nucleus] → N6,N6-dimethyl-L-lysine [nucleus] + SAH [nucleus]
   Genes: NSD2

133. (No9)
   0.045537 prot_Q4FZB7 [extracellular] + pmet_HMR_8026 [nucleus] → N6,N6-dimethyl-L-lysine [nucleus] + SAH [nucleus]
   Genes: KMT5B

134. (No10)
   0.045537 prot_Q9NR48 [extracellular] + pmet_HMR_8026 [nucleus] → N6,N6-dimethyl-L-lysine [nucleus] + SAH [nucleus]
   Genes: ASH1L

135. (No11)
   0.045537 prot_Q03164 [extracellular] + pmet_HMR_8026 [nucleus] → N6,N6-dimethyl-L-lysine [nucleus] + SAH [nucleus]
   Genes: KMT2A

136. (No12)
   0.045537 prot_Q86Y97 [extracellular] + pmet_HMR_8026 [nucleus] → N6,N6-dimethyl-L-lysine [nucleus] + SAH [nucleus]
   Genes: KMT5C

137. (No13)
   0.045537 prot_Q96T68 [extracellular] + pmet_HMR_8026 [nucleus] → N6,N6-dimethyl-L-lysine [nucleus] + SAH [nucleus]
   Genes: SETDB2

138. (No14)
   0.045537 prot_Q9UPS6 [extracellular] + pmet_HMR_8026 [nucleus] → N6,N6-dimethyl-L-lysine [nucleus] + SAH [nucleus]
   Genes: SETD1B

139. (No15)
   0.045537 prot_Q15047 [extracellular] + pmet_HMR_8026 [nucleus] → N6,N6-dimethyl-L-lysine [nucleus] + SAH [nucleus]
   Genes: SETDB1

140. (No16)
   0.045537 prot_Q9BZ95 [extracellular] + pmet_HMR_8026 [nucleus] → N6,N6-dimethyl-L-lysine [nucleus] + SAH [nucleus]
   Genes: NSD3

141. (No17)
   0.045537 prot_Q9H5I1 [extracellular] + pmet_HMR_8026 [nucleus] → N6,N6-dimethyl-L-lysine [nucleus] + SAH [nucleus]
   Genes: SUV39H2

142. (No18)
   0.045537 prot_O14686 [extracellular] + pmet_HMR_8026 [nucleus] → N6,N6-dimethyl-L-lysine [nucleus] + SAH [nucleus]
   Genes: KMT2D

143. (No19)
   2.2011e-08 prot_Q53H47 [extracellular] + pmet_HMR_8026 [nucleus] → N6,N6-dimethyl-L-lysine [nucleus] + SAH [nucleus]
   Genes: SETMAR

144. (No20)
   3.1566e-06 prot_Q9H9B1 [extracellular] + pmet_HMR_8026 [nucleus] → N6,N6-dimethyl-L-lysine [nucleus] + SAH [nucleus]
   Genes: EHMT1

145. (No21)
   0.045537 prot_Q9BYW2 [extracellular] + pmet_HMR_8026 [nucleus] → N6,N6-dimethyl-L-lysine [nucleus] + SAH [nucleus]
   Genes: SETD2

146. (No22)
   3.1566e-06 prot_Q9NQR1 [extracellular] + pmet_HMR_8026 [nucleus] → N6,N6-dimethyl-L-lysine [nucleus] + SAH [nucleus]
   Genes: KMT5A

147. (No23)
   3.1566e-06 prot_Q96KQ7 [extracellular] + pmet_HMR_8026 [nucleus] → N6,N6-dimethyl-L-lysine [nucleus] + SAH [nucleus]
   Genes: EHMT2

148. (No2)
   0.045537 prot_Q8NEZ4 [extracellular] + pmet_HMR_8025 [nucleus] → histone-N6-methyl-L-lysine [nucleus] + SAH [nucleus]
   Genes: KMT2C

149. (No3)
   0.045537 prot_O15047 [extracellular] + pmet_HMR_8025 [nucleus] → histone-N6-methyl-L-lysine [nucleus] + SAH [nucleus]
   Genes: SETD1A

150. (No4)
   0.045537 prot_O43463 [extracellular] + pmet_HMR_8025 [nucleus] → histone-N6-methyl-L-lysine [nucleus] + SAH [nucleus]
   Genes: SUV39H1

151. (No5)
   0.045537 prot_Q8TEK3 [extracellular] + pmet_HMR_8025 [nucleus] → histone-N6-methyl-L-lysine [nucleus] + SAH [nucleus]
   Genes: DOT1L

152. (No6)
   pmet_HMR_8025 [nucleus] + 0.045537 prot_Q15910 [extracellular] → histone-N6-methyl-L-lysine [nucleus] + SAH [nucleus]
   Genes: EZH2

153. (No7)
   pmet_HMR_8025 [nucleus] + 0.045537 prot_Q92800 [extracellular] → histone-N6-methyl-L-lysine [nucleus] + SAH [nucleus]
   Genes: EZH1

154. (No8)
   0.045537 prot_O96028 [extracellular] + pmet_HMR_8025 [nucleus] → histone-N6-methyl-L-lysine [nucleus] + SAH [nucleus]
   Genes: NSD2

155. (No9)
   0.045537 prot_Q4FZB7 [extracellular] + pmet_HMR_8025 [nucleus] → histone-N6-methyl-L-lysine [nucleus] + SAH [nucleus]
   Genes: KMT5B

156. (No10)
   0.045537 prot_Q9NR48 [extracellular] + pmet_HMR_8025 [nucleus] → histone-N6-methyl-L-lysine [nucleus] + SAH [nucleus]
   Genes: ASH1L

157. (No11)
   0.045537 prot_Q03164 [extracellular] + pmet_HMR_8025 [nucleus] → histone-N6-methyl-L-lysine [nucleus] + SAH [nucleus]
   Genes: KMT2A

158. (No12)
   0.045537 prot_Q86Y97 [extracellular] + pmet_HMR_8025 [nucleus] → histone-N6-methyl-L-lysine [nucleus] + SAH [nucleus]
   Genes: KMT5C

159. (No13)
   0.045537 prot_Q96T68 [extracellular] + pmet_HMR_8025 [nucleus] → histone-N6-methyl-L-lysine [nucleus] + SAH [nucleus]
   Genes: SETDB2

160. (No14)
   0.045537 prot_Q9UPS6 [extracellular] + pmet_HMR_8025 [nucleus] → histone-N6-methyl-L-lysine [nucleus] + SAH [nucleus]
   Genes: SETD1B

161. (No15)
   0.045537 prot_Q15047 [extracellular] + pmet_HMR_8025 [nucleus] → histone-N6-methyl-L-lysine [nucleus] + SAH [nucleus]
   Genes: SETDB1

162. (No16)
   0.045537 prot_Q9BZ95 [extracellular] + pmet_HMR_8025 [nucleus] → histone-N6-methyl-L-lysine [nucleus] + SAH [nucleus]
   Genes: NSD3

163. (No17)
   0.045537 prot_Q9H5I1 [extracellular] + pmet_HMR_8025 [nucleus] → histone-N6-methyl-L-lysine [nucleus] + SAH [nucleus]
   Genes: SUV39H2

164. (No18)
   0.045537 prot_O14686 [extracellular] + pmet_HMR_8025 [nucleus] → histone-N6-methyl-L-lysine [nucleus] + SAH [nucleus]
   Genes: KMT2D

165. (No19)
   2.2011e-08 prot_Q53H47 [extracellular] + pmet_HMR_8025 [nucleus] → histone-N6-methyl-L-lysine [nucleus] + SAH [nucleus]
   Genes: SETMAR

166. (No20)
   3.1566e-06 prot_Q9H9B1 [extracellular] + pmet_HMR_8025 [nucleus] → histone-N6-methyl-L-lysine [nucleus] + SAH [nucleus]
   Genes: EHMT1

167. (No21)
   0.045537 prot_Q9BYW2 [extracellular] + pmet_HMR_8025 [nucleus] → histone-N6-methyl-L-lysine [nucleus] + SAH [nucleus]
   Genes: SETD2

168. (No22)
   3.1566e-06 prot_Q9NQR1 [extracellular] + pmet_HMR_8025 [nucleus] → histone-N6-methyl-L-lysine [nucleus] + SAH [nucleus]
   Genes: KMT5A

169. (No23)
   3.1566e-06 prot_Q96KQ7 [extracellular] + pmet_HMR_8025 [nucleus] → histone-N6-methyl-L-lysine [nucleus] + SAH [nucleus]
   Genes: EHMT2

170. (arm)
   N6,N6,N6-trimethyl-L-lysine + H2O → pmet_HMR_8029  (endoplasmic reticulum)
   Genes: SPCS1 or SPCS2 or SPCS3 or SEC11A or SEC11C

171. (No1)
   7.0146e-10 prot_Q9Y6A9 [extracellular] + pmet_HMR_8029 [endoplasmic reticulum] → H+ [endoplasmic reticulum] + N6,N6,N6-trimethyl-L-lysine [endoplasmic reticulum] + peptide sans lysine [endoplasmic reticulum]
   Genes: SPCS1

172. (No2)
   7.0146e-10 prot_Q15005 [extracellular] + pmet_HMR_8029 [endoplasmic reticulum] → H+ [endoplasmic reticulum] + N6,N6,N6-trimethyl-L-lysine [endoplasmic reticulum] + peptide sans lysine [endoplasmic reticulum]
   Genes: SPCS2

173. (No3)
   7.0146e-10 prot_P61009 [extracellular] + pmet_HMR_8029 [endoplasmic reticulum] → H+ [endoplasmic reticulum] + N6,N6,N6-trimethyl-L-lysine [endoplasmic reticulum] + peptide sans lysine [endoplasmic reticulum]
   Genes: SPCS3

174. (No4)
   6.6454e-07 prot_P67812 [extracellular] + pmet_HMR_8029 [endoplasmic reticulum] → H+ [endoplasmic reticulum] + N6,N6,N6-trimethyl-L-lysine [endoplasmic reticulum] + peptide sans lysine [endoplasmic reticulum]
   Genes: SEC11A

175. (No5)
   6.6454e-07 prot_Q9BY50 [extracellular] + pmet_HMR_8029 [endoplasmic reticulum] → H+ [endoplasmic reticulum] + N6,N6,N6-trimethyl-L-lysine [endoplasmic reticulum] + peptide sans lysine [endoplasmic reticulum]
   Genes: SEC11C

176. (arm)
   2-oxoadipate + CoA + NAD+ → pmet_HMR_4239  (mitochondria)
   Genes: DLD or OGDH or PDHX or DLST or DHTKD1 or OGDHL

177. (No1)
   4.8393e-07 prot_P09622 [extracellular] + pmet_HMR_4239 [mitochondria] → CO2 [mitochondria] + glutaryl-CoA [mitochondria] + H+ [mitochondria] + NADH [mitochondria]
   Genes: DLD

178. (No2)
   pmet_HMR_4239 [mitochondria] + 0.00020281 prot_Q02218 [extracellular] → CO2 [mitochondria] + glutaryl-CoA [mitochondria] + H+ [mitochondria] + NADH [mitochondria]
   Genes: OGDH

179. (No3)
   4.8393e-07 prot_O00330 [extracellular] + pmet_HMR_4239 [mitochondria] → CO2 [mitochondria] + glutaryl-CoA [mitochondria] + H+ [mitochondria] + NADH [mitochondria]
   Genes: PDHX

180. (No4)
   pmet_HMR_4239 [mitochondria] + 9.4162e-06 prot_P36957 [extracellular] → CO2 [mitochondria] + glutaryl-CoA [mitochondria] + H+ [mitochondria] + NADH [mitochondria]
   Genes: DLST

181. (No5)
   pmet_HMR_4239 [mitochondria] + 0.00020281 prot_Q96HY7 [extracellular] → CO2 [mitochondria] + glutaryl-CoA [mitochondria] + H+ [mitochondria] + NADH [mitochondria]
   Genes: DHTKD1

182. (No6)
   pmet_HMR_4239 [mitochondria] + 3.9739e-06 prot_Q9ULD0 [extracellular] → CO2 [mitochondria] + glutaryl-CoA [mitochondria] + H+ [mitochondria] + NADH [mitochondria]
   Genes: OGDHL

183. (No1)
   AKG [mitochondria] + H+ [mitochondria] + lysine [mitochondria] + NADPH [mitochondria] + 0.0073877 prot_Q9UDR5 [extracellular] → H2O [mitochondria] + NADP+ [mitochondria] + saccharopine [mitochondria]
   Genes: AASS

184. (arm)
   H2O + NAD+ + saccharopine → pmet_HMR_4667  (mitochondria)
   Genes: AASS or SCCPDH

185. (No1)
   0.0073877 prot_Q9UDR5 [extracellular] + pmet_HMR_4667 [mitochondria] → 2-aminoadipate 6-semialdehyde [mitochondria] + glutamate [mitochondria] + H+ [mitochondria] + NADH [mitochondria]
   Genes: AASS

186. (No1)
   2-aminoadipate 6-semialdehyde [mitochondria] + H2O [mitochondria] + NAD+ [mitochondria] + 7.9365e-05 prot_P49419 [extracellular] → H+ [mitochondria] + L-2-aminoadipate [mitochondria] + NADH [mitochondria]
   Genes: ALDH7A1

187. (reversible) (No1)
   AKG [mitochondria] + L-2-aminoadipate [mitochondria] + 6.3131e-07 prot_Q8N5Z0 [extracellular] → 2-oxoadipate [mitochondria] + glutamate [mitochondria]
   Genes: AADAT

188. (No1)
   2-oxoadipate [mitochondria] + glutamate [mitochondria] + 5.7392e-05 prot_Q8N5Z0 [extracellular] → AKG [mitochondria] + L-2-aminoadipate [mitochondria]
   Genes: AADAT

189. (arm)
   2-oxoadipate + lipoamide → pmet_HMR_4599  (mitochondria)
   Genes: OGDH or DHTKD1 or OGDHL

190. (No1)
   0.00020281 prot_Q02218 [extracellular] + pmet_HMR_4599 [mitochondria] → CO2 [mitochondria] + S-glutaryldihydrolipoamide [mitochondria]
   Genes: OGDH

191. (No1)
   CoA [mitochondria] + S-glutaryldihydrolipoamide [mitochondria] + 9.4162e-06 prot_P36957 [extracellular] → dihydrolipoamide [mitochondria] + glutaryl-CoA [mitochondria]
   Genes: DLST

192. (No2)
   0.00020281 prot_Q96HY7 [extracellular] + pmet_HMR_4599 [mitochondria] → CO2 [mitochondria] + S-glutaryldihydrolipoamide [mitochondria]
   Genes: DHTKD1

193. (No3)
   3.9739e-06 prot_Q9ULD0 [extracellular] + pmet_HMR_4599 [mitochondria] → CO2 [mitochondria] + S-glutaryldihydrolipoamide [mitochondria]
   Genes: OGDHL

194. (No2)
   pmet_HMR_4667 [mitochondria] + 1.5288e-07 prot_Q8NBX0 [extracellular] → 2-aminoadipate 6-semialdehyde [mitochondria] + glutamate [mitochondria] + H+ [mitochondria] + NADH [mitochondria]
   Genes: SCCPDH

195. (No1)
   H2O [mitochondria] + NADP+ [mitochondria] + saccharopine [mitochondria] + 0.0073877 prot_Q9UDR5 [extracellular] → 2-aminoadipate 6-semialdehyde [mitochondria] + glutamate [mitochondria] + H+ [mitochondria] + NADPH [mitochondria]
   Genes: AASS

Genes: DLD, OGDH, PDHX, DLST, DHTKD1, OGDHL, AASS, AADAT, SCCPDH, ALDH7A1, KMT2E, KMT2C, SETD1A, SUV39H1, DOT1L, NSD2, KMT5B, ASH1L, KMT2A, KMT5C, SETDB2, SETD1B, SETDB1, NSD3, SUV39H2, KMT2D, SETMAR, EHMT1, SETD2, KMT5A, SMYD3, EHMT2, SPCS1, SPCS2, SPCS3, SEC11A, SEC11C, TMLHE, SHMT2, ALDH9A1, BBOX1, PLOD1, PLOD3, PLOD2, CERCAM, COLGALT1, COLGALT2, PIPOX, EZH2, EZH1

Subsystem: Lysine metabolism